Organism: Hydrogenovibrio crunogenus. Proteins placed by automatic annotation (unreviewed entries).

Member: anhydro-N-acetylmuramic acid kinase (EC 2.7.1.170). Genes: anmK (GHNINEIG_00358, A0A4P7NX62)
  1,6-anhydro-N-acetyl-beta-muramate + ATP + H2O = N-acetyl-D-muramate 6-phosphate + ADP + H(+) [RHEA:24952]
Member: UDP-N-acetylmuramate L-alanyl-gamma-D-glutamyl-meso-2,6-diaminoheptanedioate ligase (EC 6.3.2.45). Genes: mpl (GHNINEIG_01674, A0A4V1C8Z4)
  UDP-N-acetyl-alpha-D-muramate + L-alanyl-gamma-D-glutamyl-meso-2,6-diaminopimelate + ATP = UDP-N-acetyl-alpha-D-muramoyl-L-alanyl-gamma-D-glutamyl-meso-2,6-diaminopimelate + ADP + phosphate + H(+) [RHEA:29563]
Other members. Genes: nagZ (GHNINEIG_01377, A0A4P7P0L2)

Pathway: peptidoglycan recycling (cell wall biogenesis) in Hydrogenovibrio crunogenus.
